A KEGG organism pathway
Organism: Nocardia yunnanensis (Prokaryotes > Bacteria > Actinomycetota > Nocardia)
Genes are placed on KEGG's reference pathway by orthology. The organism may not use every step.

Reaction sequence 1:
1) Decaprenol phosphate + UDP-N-acetyl-D-glucosamine => GlcNAc-pyrophosphoryldecaprenol. UDP-N-acetyl-D-glucosamine + Decaprenol phosphate <=> UMP + GlcNAc-pyrophosphoryldecaprenol (R12075, EC 2.7.8.35). Catalysed by UDP-GlcNAc:undecaprenyl-phosphate/decaprenyl-phosphate GlcNAc-1-phosphate transferase: D7D52_14995.
2) GlcNAc-pyrophosphoryldecaprenol + dTDP-L-rhamnose => Rhamnosyl-N-acetyl-glucosaminyl-decaprenyl diphosphate. dTDP-L-rhamnose + GlcNAc-pyrophosphoryldecaprenol <=> dTDP + Rhamnosyl-N-acetyl-glucosaminyl-decaprenyl diphosphate (R12077, EC 2.4.1.289). Catalysed by N-acetylglucosaminyl-diphospho-decaprenol L-rhamnosyltransferase: D7D52_00755.
3) Rhamnosyl-N-acetyl-glucosaminyl-decaprenyl diphosphate + UDP-alpha-D-galactofuranose => Glycolipid 3. UDP-alpha-D-galactofuranose + Rhamnosyl-N-acetyl-glucosaminyl-decaprenyl diphosphate <=> UDP + Glycolipid 3 (R12078, EC 2.4.1.287). Catalysed by rhamnopyranosyl-N-acetylglucosaminyl-diphospho-decaprenol beta-1,3/1,4-galactofuranosyltransferase: D7D52_24935.
4) Glycolipid 3 => Glycolipid 4. UDP-alpha-D-galactofuranose + Glycolipid 3 <=> UDP + Glycolipid 4 (R12079, EC 2.4.1.287). Catalysed by rhamnopyranosyl-N-acetylglucosaminyl-diphospho-decaprenol beta-1,3/1,4-galactofuranosyltransferase: D7D52_24935.
5) Glycolipid 4 => Glycolipid 5. UDP-alpha-D-galactofuranose + Glycolipid 4 <=> UDP + Glycolipid 5 (R12080, EC 2.4.1.288). Catalysed by galactofuranosylgalactofuranosylrhamnosyl-N-acetylglucosaminyl-diphospho-decaprenol beta-1,5/1,6-galactofuranosyltransferase: D7D52_24970, D7D52_25190.

Further reactions:
AGP + Trehalose monomycolate => mAGP. Trehalose monomycolate + AGP <=> alpha,alpha-Trehalose + mAGP (R13278, EC 2.3.1.-). Catalysed by diacylglycerol O-acyltransferase / trehalose O-mycolyltransferase / mycolyltransferase Ag85: D7D52_25140, D7D52_25150, D7D52_25155, D7D52_25160, D7D52_25165, D7D52_25170, D7D52_26165, D7D52_36550, D7D52_37055.

Other genes on the map:
D7D52_25070: hypothetical protein [K13686; EC 2.4.2.46]
D7D52_25175: hypothetical protein [K13687; EC 2.4.2.-]
D7D52_23065: DUF2029 domain-containing protein [K16647; EC 2.4.2.47]
D7D52_25095: arabinosyltransferase [K11386; EC 2.4.2.-]
D7D52_21500: DUF3367 domain-containing protein [K16648; EC 2.4.2.-]
D7D52_00765: LytR family transcriptional regulator [K27775]

This pathway is Arabinogalactan biosynthesis - Mycobacterium - Nocardia yunnanensis.
KEGG pathway nyu00572
Class: Metabolism > Glycan biosynthesis and metabolism

Just like lipoarabinomannan (map00571), arabinogalactan (AG) is a major heteropolysaccharide found on the mycobacterium cell wall. AG consists of a linear galactan chain of galactofuranosyl (Galf) residues covalently connected to peptidoglycan (PG), with branches of three similar arabinan chains comprising arabinofuranosyl (Araf) residues. The non-reducing ends of arabinans are often covalently attached to the long fatty acids of mycolic acids. Thus, the covalently linked network of PG and mycolylated AG, termed the mycolyl-arabinogalactan-peptidoglycan (mAGP) complex, forms an exceptionally robust cell wall and provides a permeability barrier to antibiotics.

Modules complete in this genome:
Galactofuranan biosynthesis, decaprenyl phosphate + UDP-GlcNAc (+ dTDP-Rha/UDP-Galf) => GL-5 (M00888)
